Organism: Virgibacillus necropolis. Proteins placed by automatic annotation (unreviewed entries).

Sub-pathway: protein N(6)-(lipoyl)lysine from lipoate
Step 1 of 2: lipoate--protein ligase (EC 6.3.1.20). Genes: CFK40_16840 (A0A221MFW3)
  L-lysyl-[lipoyl-carrier protein] + (R)-lipoate + ATP = N(6)-[(R)-lipoyl]-L-lysyl-[lipoyl-carrier protein] + AMP + diphosphate + H(+) [RHEA:49288]

Pathway: protein lipoylation via exogenous pathway (protein modification) in Virgibacillus necropolis.
